Organism: Amborella trichopoda
Source: MapMan bin assignment (PLAZA 5.0)

Genes assigned to this bin (1):
- ATR0767G054

MapMan bin: Vesicle trafficking > post-Golgi trafficking > vesicle tethering > RAB-GTPase membrane association > RAB-GTPase geranylgeranyltransferase (RGT) complex > subunit alpha
Identifier: 22.3.4.4.1.1
Parent bin: Vesicle trafficking > post-Golgi trafficking > vesicle tethering > RAB-GTPase membrane association > RAB-GTPase geranylgeranyltransferase (RGT) complex
